MapMan bin: DNA damage response > nucleotide excision repair (NER) > DNA repair endonuclease (XPG)
Species: Quercus lobata
Database: MapMan bin assignment (PLAZA 5.0)
Identifier: 14.6.5
Parent bin: DNA damage response > nucleotide excision repair (NER)

Genes assigned to this bin (1):
- QL02p077165
